DUMP biosynthesis in Megasphaera vaginalis (ex Srinivasan et al. 2021)

Class: Pyrimidine metabolism. Proteins placed by automatic annotation (unreviewed entries).

Sub-pathway: dUMP from dCTP
Step 1 of 1: dCTP deaminase (dUMP-forming) (EC 3.5.4.30). Genes: dcd (HMPREF1250_0036, U7UR59)
  dCTP + 2 H2O = dUMP + NH4(+) + diphosphate [RHEA:19205]
